Pathway: Glutathione metabolism - Natrinema sp. J7-2
KEGG pathway nat00480
Organism: Natrinema sp. J7-2 (Prokaryotes > Archaea > Methanobacteriota > Natrinema)
Genes are placed on KEGG's reference pathway by orthology. The organism may not use every step.
Only part of this genome's gene assignments is listed here.
Class: Metabolism > Metabolism of other amino acids

Reactions:
L-Glutamate => gamma-L-Glutamyl-L-cysteine. ATP + L-Glutamate + L-Cysteine <=> ADP + Orthophosphate + gamma-L-Glutamyl-L-cysteine (R00894, EC 6.3.2.2). Catalysed by glutamate---cysteine ligase / carboxylate-amine ligase: NJ7G_0948.
Glutathione => Cys-Gly + L-Glutamate. Glutathione + H2O <=> Cys-Gly + L-Glutamate (R00494, EC 3.4.19.13). Catalysed by gamma-glutamyltranspeptidase / glutathione hydrolase: NJ7G_1456.
Glutathione + L-Amino acid => (5-L-Glutamyl)-L-amino acid + Cys-Gly. Glutathione + L-Amino acid <=> Cys-Gly + (5-L-Glutamyl)-L-amino acid (R01262, EC 2.3.2.2). Catalysed by gamma-glutamyltranspeptidase / glutathione hydrolase: NJ7G_1456.
R-S-Glutathione => R-S-Cysteinylglycine + L-Glutamate. R-S-Glutathione + H2O <=> R-S-Cysteinylglycine + L-Glutamate (R03916, EC 2.3.2.2). Catalysed by gamma-glutamyltranspeptidase / glutathione hydrolase: NJ7G_1456.
NADP+ => NADPH. Isocitrate + NADP+ <=> 2-Oxoglutarate + CO2 + NADPH + H+ (R00267, EC 1.1.1.42). Catalysed by isocitrate dehydrogenase: NJ7G_4208.
NADP+ => NADPH. 6-Phospho-D-gluconate + NADP+ <=> D-Ribulose 5-phosphate + CO2 + NADPH + H+ (R01528, EC 1.1.1.44). Catalysed by 6-phosphogluconate dehydrogenase: NJ7G_2557.
